# Cell wall organisation > callose > regulatory beta-1,3 glucanase (pdBG)

Organism: Lupinus albus
Source: MapMan bin assignment (PLAZA 5.0)

Genes assigned to this bin (8):
Lalb_Chr04g0251391, Lalb_Chr05g0222301, Lalb_Chr07g0177171, Lalb_Chr12g0210481, Lalb_Chr13g0295021, Lalb_Chr15g0084921, Lalb_Chr18g0056451, Lalb_Chr20g0118711

Identifier: 21.7.2
Parent bin: Cell wall organisation > callose
